Organism: Triticum turgidum
Source: MapMan bin assignment (PLAZA 5.0)

Genes assigned to this bin (1):
- MED17

MapMan bin: RNA biosynthesis > RNA polymerase II-dependent transcription > transcription co-activation > MEDIATOR complex > head module > component MED17
Identifier: 15.3.4.4.1.4
Parent bin: RNA biosynthesis > RNA polymerase II-dependent transcription > transcription co-activation > MEDIATOR complex > head module
